Organism: Salvia bowleyana
Source: MapMan bin assignment (PLAZA 5.0)

M3-class metalloprotease (5):
SalBow2G1645 SalBow3G1603 SalBow3G2076 SalBow3G4364 SalBow4G1780

M8-class metalloprotease (2):
SalBow8G1011 SalBow8G4281

M10-class metalloprotease (20):
SalBow5G4776 SalBow8G5485 SalBow8G2348 SalBow6G3601 SalBow8G5169 SalBow8G1601 SalBow2G2082 SalBow6G1736 SalBow6G6435 SalBow5G3659 SalBow6G2532 SalBow5G3224 SalBow6G1238 SalBow1G1547 SalBow6G3335 SalBow2G0295 SalBow8G0090 SalBow8G4954 SalBow8G4320 SalBow8G1952

M16 families (3):
SalBow1G3107, SalBow6G3097, SalBow6G0410

M48 families (5):
SalBow2G0050, SalBow4G2288, SalBow5G1235, SalBow5G2471, SalBow6G1839

Aminopeptidase (20):
SalBow4G0623, SalBow4G0025, SalBow1G4759, SalBow5G1473, SalBow1G0147, SalBow1G5596, SalBow6G2428, SalBow2G0276, SalBow8G2205, SalBow1G2794, SalBow6G3849, SalBow4G2233, SalBow3G3918, SalBow6G0654, SalBow5G3084, SalBow7G3640, SalBow6G5383, SalBow3G0142, SalBow1G0073, SalBow6G6734

Carboxypeptidase (5):
SalBow3G0762, SalBow6G1385, SalBow6G1744, SalBow7G1095, SalBow8G5464

FtsH endopeptidase (7):
SalBow4G2318, SalBow2G2909, SalBow2G0286, SalBow6G6652, SalBow7G1656, SalBow7G3505, SalBow5G0522

MapMan bin: Protein homeostasis > proteolysis > metallopeptidase activities
Identifier: 19.4.5
Parent bin: Protein homeostasis > proteolysis
Child terms with annotated genes: Protein homeostasis > proteolysis > metallopeptidase activities > M3-class metalloprotease (5); Protein homeostasis > proteolysis > metallopeptidase activities > M8-class metalloprotease (Leishmanolysin) (2); Protein homeostasis > proteolysis > metallopeptidase activities > M10-class metalloprotease (Matrixin) (20); Protein homeostasis > proteolysis > metallopeptidase activities > M16 families (3); Protein homeostasis > proteolysis > metallopeptidase activities > M48 families (5); Protein homeostasis > proteolysis > metallopeptidase activities > aminopeptidase activities (20); Protein homeostasis > proteolysis > metallopeptidase activities > carboxypeptidase activities (5); Protein homeostasis > proteolysis > metallopeptidase activities > FtsH endopeptidase activities (7)
